Organism: Hucho hucho. Proteins placed by automatic annotation (unreviewed entries).

Member: [heparan sulfate]-glucosamine N-sulfotransferase (EC 2.8.2.8). Genes: ENSHHUG00000011230.1 (A0A4W5KLF0), ENSHHUG00000014346.1 (A0A4W5LB10), ENSHHUG00000015236.1 (A0A4W5LFL3), ENSHHUG00000049584.1 (A0A4W5RH68)
  alpha-D-glucosaminyl-[heparan sulfate](n) + 3'-phosphoadenylyl sulfate = N-sulfo-alpha-D-glucosaminyl-[heparan sulfate](n) + adenosine 3',5'-bisphosphate + 2 H(+) [RHEA:21980]
Member: protein xylosyltransferase (EC 2.4.2.26). Genes: ENSHHUG00000008960.1 (A0A4W5KBE0), ENSHHUG00000008570.1 (A0A4W5KPT7), ENSHHUG00000024314.1 (A0A4W5MML7), ENSHHUG00000026892.1 (A0A4W5MZT6), ENSHHUG00000034602.1 (A0A4W5P107), ENSHHUG00000040021.1 (A0A4W5Q0Q9)
  L-seryl-[protein] + UDP-alpha-D-xylose = 3-O-(beta-D-xylosyl)-L-seryl-[protein] + UDP + H(+) [RHEA:50192]
Other members. Genes: ENSHHUG00000026987.1 (A0A4W5MYM2), ENSHHUG00000029866.1 (A0A4W5NFQ9)

Pathway: heparan sulfate biosynthesis (glycan metabolism) in Hucho hucho.
